Phenylalanine, tyrosine and tryptophan biosynthesis - Halopseudomonas maritima
KEGG pathway harr00400
Organism: Halopseudomonas maritima (Prokaryotes > Bacteria > other Gammaproteobacteria > Halopseudomonas)
The steps and any description are KEGG's general ones. This genome's genes are matched to them by orthology.
Class: Metabolism > Amino acid metabolism

[Shikimate pathway, phosphoenolpyruvate + erythrose-4P => chorismate (module M00022, complete in this genome)]
1. Phosphoenolpyruvate + D-Erythrose 4-phosphate => 2-Dehydro-3-deoxy-D-arabino-heptonate 7-phosphate. Phosphoenolpyruvate + D-Erythrose 4-phosphate + H2O <=> 2-Dehydro-3-deoxy-D-arabino-heptonate 7-phosphate + Orthophosphate (R01826, EC 2.5.1.54). Catalysed by 3-deoxy-7-phosphoheptulonate synthase: HV822_00905, HV822_15580.
2. 2-Dehydro-3-deoxy-D-arabino-heptonate 7-phosphate => 3-Dehydroquinate. 2-Dehydro-3-deoxy-D-arabino-heptonate 7-phosphate <=> 3-Dehydroquinate + Orthophosphate (R03083, EC 4.2.3.4). Catalysed by 3-dehydroquinate synthase: aroB (HV822_10810).
3. 3-Dehydroquinate <=> 3-Dehydroshikimate. 3-Dehydroquinate <=> 3-Dehydroshikimate + H2O (R03084, EC 4.2.1.10). Catalysed by 3-dehydroquinate dehydratase II: aroQ (HV822_14060).
4. 3-Dehydroshikimate <=> Shikimate. Shikimate + NADP+ <=> 3-Dehydroshikimate + NADPH + H+ (R02413, EC 1.1.1.25). Catalysed by shikimate dehydrogenase: aroE (HV822_08430).
5. Shikimate => Shikimate 3-phosphate. ATP + Shikimate <=> ADP + Shikimate 3-phosphate (R02412, EC 2.7.1.71). Catalysed by shikimate kinase: aroK (HV822_10805).
6. Shikimate 3-phosphate <=> 5-O-(1-Carboxyvinyl)-3-phosphoshikimate. Phosphoenolpyruvate + Shikimate 3-phosphate <=> Orthophosphate + 5-O-(1-Carboxyvinyl)-3-phosphoshikimate (R03460, EC 2.5.1.19). Catalysed by cyclohexadieny/prephenate dehydrogenase / 3-phosphoshikimate 1-carboxyvinyltransferase: HV822_02645.
7. 5-O-(1-Carboxyvinyl)-3-phosphoshikimate => Chorismate. 5-O-(1-Carboxyvinyl)-3-phosphoshikimate <=> Chorismate + Orthophosphate (R01714, EC 4.2.3.5). Catalysed by chorismate synthase: aroC (HV822_01830).

[Tryptophan biosynthesis, chorismate => tryptophan (module M00023, complete in this genome)]
1. Chorismate => Anthranilate. Chorismate + Ammonia <=> Anthranilate + Pyruvate + H2O (R00985, EC 4.1.3.27). Catalysed by anthranilate synthase component I: trpE (HV822_11185); anthranilate synthase component II: HV822_11190. Alternatively: Chorismate + L-Glutamine <=> Anthranilate + Pyruvate + L-Glutamate (R00986, EC 4.1.3.27). Catalysed by anthranilate synthase component I: trpE; anthranilate synthase component II: HV822_11190.
2. Anthranilate <=> N-(5-Phospho-D-ribosyl)anthranilate. N-(5-Phospho-D-ribosyl)anthranilate + Diphosphate <=> Anthranilate + 5-Phospho-alpha-D-ribose 1-diphosphate (R01073, EC 2.4.2.18). Catalysed by anthranilate phosphoribosyltransferase: trpD (HV822_11195).
3. N-(5-Phospho-D-ribosyl)anthranilate <=> 1-(2-Carboxyphenylamino)-1-deoxy-D-ribulose 5-phosphate (R03509, EC 5.3.1.24). Catalysed by phosphoribosylanthranilate isomerase: HV822_01750.
4. 1-(2-Carboxyphenylamino)-1-deoxy-D-ribulose 5-phosphate <=> Indoleglycerol phosphate. 1-(2-Carboxyphenylamino)-1-deoxy-D-ribulose 5-phosphate <=> Indoleglycerol phosphate + CO2 + H2O (R03508, EC 4.1.1.48). Catalysed by indole-3-glycerol phosphate synthase: trpC (HV822_11200).
5. Indoleglycerol phosphate <=> L-Tryptophan. L-Serine + Indoleglycerol phosphate <=> L-Tryptophan + D-Glyceraldehyde 3-phosphate + H2O (R02722, EC 4.2.1.20). Catalysed by tryptophan synthase alpha chain: trpA (HV822_01740), trpA (HV822_08425); tryptophan synthase beta chain: trpB (HV822_01745), trpB (HV822_02075), trpB (HV822_08420).

[Phenylalanine biosynthesis, chorismate => phenylpyruvate => phenylalanine (module M00024, complete in this genome)]
1. Chorismate <=> Prephenate (R01715, EC 5.4.99.5). Catalysed by chorismate mutase / prephenate dehydratase: pheA (HV822_02655).
2. Prephenate => Phenylpyruvate. Prephenate <=> Phenylpyruvate + H2O + CO2 (R01373, EC 4.2.1.51). Catalysed by chorismate mutase / prephenate dehydratase: pheA.
3. Phenylpyruvate <=> L-Phenylalanine. L-Phenylalanine + 2-Oxoglutarate <=> Phenylpyruvate + L-Glutamate (R00694, EC 2.6.1.57, 2.6.1.9). Catalysed by histidinol-phosphate aminotransferase: hisC (HV822_02650), hisC (HV822_12805); aromatic-amino-acid transaminase: HV822_01445.

[Tyrosine biosynthesis, chorismate => arogenate => tyrosine (module M00040, complete in this genome)]
1. Chorismate <=> Prephenate. Reaction R01715 (pheA), as in step 1 of module M00024.
2. Prephenate => L-Arogenate. Oxaloacetate + L-Arogenate <=> L-Aspartate + Prephenate (R01731, EC 2.6.1.57). Catalysed by aromatic-amino-acid transaminase: HV822_01445.
3. L-Arogenate => L-Tyrosine. L-Arogenate + NAD+ <=> L-Tyrosine + CO2 + NADH + H+ (R00732, EC 1.3.1.43). Catalysed by cyclohexadieny/prephenate dehydrogenase / 3-phosphoshikimate 1-carboxyvinyltransferase: HV822_02645.

[Tyrosine biosynthesis, chorismate => HPP => tyrosine (module M00025, partly present)]
1. Chorismate <=> Prephenate. Reaction R01715 (pheA), as in step 1 of module M00024.
2. Prephenate <=> 3-(4-Hydroxyphenyl)pyruvate. Prephenate + NAD+ <=> 3-(4-Hydroxyphenyl)pyruvate + CO2 + NADH + H+ (R01728, EC 1.3.1.12). Catalysed by cyclohexadieny/prephenate dehydrogenase / 3-phosphoshikimate 1-carboxyvinyltransferase: HV822_02645.
3. 3-(4-Hydroxyphenyl)pyruvate <=> L-Tyrosine. L-Tyrosine + 2-Oxoglutarate <=> 3-(4-Hydroxyphenyl)pyruvate + L-Glutamate (R00734, EC 2.6.1.57, 2.6.1.9). Catalysed by histidinol-phosphate aminotransferase: hisC; aromatic-amino-acid transaminase: HV822_01445.

[Further reactions]
* L-Arogenate => L-Phenylalanine. L-Arogenate <=> L-Phenylalanine + H2O + CO2 (R00691, EC 4.2.1.51). Catalysed by chorismate mutase / prephenate dehydratase: pheA.
* Shikimate <=> 3-Dehydroshikimate. Shikimate + PQQ <=> 3-Dehydroshikimate + PQQH2 (R02415, EC 1.1.5.8). Catalysed by quinate dehydrogenase (quinone): HV822_05010.
* Indoleglycerol phosphate <=> Indole. Indoleglycerol phosphate <=> Indole + D-Glyceraldehyde 3-phosphate (R02340, EC 4.2.1.20). Catalysed by tryptophan synthase alpha chain: trpA; tryptophan synthase beta chain: trpB.
* Indole => L-Tryptophan. L-Serine + Indole <=> L-Tryptophan + H2O (R00674, EC 4.2.1.20). Catalysed by tryptophan synthase alpha chain: trpA; tryptophan synthase beta chain: trpB.
* Quinate <=> 3-Dehydroquinate. Quinate + PQQ <=> PQQH2 + 3-Dehydroquinate (R01873, EC 1.1.5.8). Catalysed by quinate dehydrogenase (quinone): HV822_05010.

[Modules complete in this genome]
* Shikimate pathway, phosphoenolpyruvate + erythrose-4P => chorismate (M00022)
* Tryptophan biosynthesis, chorismate => tryptophan (M00023)
* Phenylalanine biosynthesis, chorismate => phenylpyruvate => phenylalanine (M00024)
* Tyrosine biosynthesis, chorismate => arogenate => tyrosine (M00040)
